Fatty Acid Degradation in Amycolatopsis palatopharyngis
Subsystem of 187982.4 (emmamglass/ProbioticsAndWomensHealth), a genome-scale metabolic model of Amycolatopsis palatopharyngis. It holds 12 reactions and 91 genes.
The model file names no subsystems; reactions are grouped by the subsystem or pathway that their identifiers have in BiGG, VMH, KEGG or MetaCyc, so a group may be only a fragment of its pathway.
The model names genes by KEGG entries, such as gst:HW35_09270. These are probably homologs, not this organism's own genes.

- FAD + Butyryl-CoA ⇌ Crotonyl-CoA + FADH2 in the cytosol. Butanoyl-CoA:oxygen 2-oxidoreductase (EC 1.3.3.6, 1.3.8.1, 1.3.99.-), encoded by gst:HW35_09270 or dit:C3V38_08715 or aab:A4R43_08265 or amyy:YIM_40110 or rca:Rcas_1889 or pacr:FXN63_01230 or tbh:Tbon_09115 or svt:SVTN_05145 or ptb:DER53_04220 or aori:SD37_06160 or rpa:RPA1708 or sve:SVEN_6771 or rpa:RPA1709 or sen:SACE_3993 or amyy:YIM_18475 or ntr:B0W44_17175 or ctc:CTC_01387 or rha:RHA1_ro10306 or src:M271_48980 or cox:E0W60_11460 or fre:Franean1_4497 or cdo:CDOO_09020 or rpt:Rpal_1908 or mgi:Mflv_5167 or bsd:BLASA_1536 or ali:AZOLI_p10028 or aab:A4R43_22870 or aab:A4R43_16245 or aori:SD37_15335 or amyy:YIM_04045 or cthm:CFE_1422 or mtc:MT1719 or sje:AAV35_002160 or rpa:RPA1710.
- H2O + Crotonyl-CoA ⇌ (S)-3-Hydroxybutyryl-CoA in the cytosol. Probable Enoyl-Coa Hydratase/Isomerase (EC 4.2.1.-, 4.2.1.17, 4.2.1.55), encoded by dex:HWD60_13890 or pmad:BAY61_17285 or pnp:IJ22_32830 or aori:SD37_13545 or pmar:B0X71_01755 or noz:DMB37_11080 or aab:A4R43_22850 or llu:AKJ09_09655 or hda:BB347_09135 or psea:WY02_04755 or psea:WY02_26200 or actw:F7P10_14885 or aori:SD37_13730 or kal:KALB_3200 or aab:A4R43_31305 or aja:AJAP_26220 or lee:DVA44_06730 or aab:A4R43_33245.
- (S)-3-Hydroxybutyryl-CoA ⇌ (R)-3-Hydroxybutanoyl-CoA in the cytosol. (S)-3-Hydroxybutanoyl-CoA 3-epimerase (EC 5.1.2.3), encoded by aab:A4R43_22850 or lee:DVA44_06730.
- NAD + (S)-3-Hydroxybutyryl-CoA ⇌ NADH + H+ + Acetoacetyl-CoA in the cytosol. Long-Chain-3-Hydroxyacyl-Coa Dehydrogenase (EC 1.1.1.211, 1.1.1.35), encoded by aab:A4R43_22850 or hda:BB347_09135 or cbw:RR42_s3042 or pmad:BAY61_05955 or lee:DVA44_06730.
- 2 Acetyl-CoA ⇌ CoA + Acetoacetyl-CoA in the cytosol. Acetyl-Coa C-Acyltransferase, Putative / 3-Ketoacyl-Coa Thiolase, Putative (EC 2.3.1.9), encoded by aab:A4R43_31085 or rrt:4535765_04725 or sacg:FDZ84_23770 or aja:AJAP_26310 or aori:SD37_13710 or barc:AOA65_0022 or amyy:YIM_05010 or ncy:NOCYR_2472 or amyc:CU254_33070 or amq:AMETH_4823 or reh:H16_A2148 or aoi:AORI_6613 or amq:AMETH_5717 or pmad:BAY61_24415 or ase:ACPL_5738.
- FAD + H+ + Glutaryl-CoA ⇌ CO2 + Crotonyl-CoA + FADH2 in the cytosol. Glutaryl-CoA:(acceptor) 2,3-oxidoreductase (decarboxylating) (EC 1.3.99.7), encoded by bsol:FSW04_20965.
- (2E)-Dodecenoyl-CoA + FADH2 → Lauroyl-CoA + FAD in the cytosol. Lauroyl-CoA:(acceptor) 2,3-oxidoreductase (EC 1.3.3.6, 1.3.99.-, 1.3.99.13), encoded by dit:C3V38_08715 or aab:A4R43_08265 or amyy:YIM_40110 or rca:Rcas_1889 or tbh:Tbon_09115 or svt:SVTN_05145 or aori:SD37_06160 or rpa:RPA1708 or sve:SVEN_6771 or rpa:RPA1709 or sen:SACE_3993 or amyy:YIM_18475 or rha:RHA1_ro10306 or src:M271_48980 or fre:Franean1_4497 or cdo:CDOO_09020 or rpt:Rpal_1908 or mgi:Mflv_5167 or bsd:BLASA_1536 or aab:A4R43_22870 or aab:A4R43_16245 or aori:SD37_15335 or amyy:YIM_04045 or mtc:MT1719 or rpa:RPA1710.
- (2E)-Octenoyl-CoA + FADH2 → Octanoyl-CoA + FAD in the cytosol. Octanoyl-CoA:oxygen 2-oxidoreductase (EC 1.3.3.6, 1.3.99.-, 1.3.99.13), encoded by dit:C3V38_08715 or aab:A4R43_08265 or amyy:YIM_40110 or rca:Rcas_1889 or tbh:Tbon_09115 or svt:SVTN_05145 or aori:SD37_06160 or rpa:RPA1708 or sve:SVEN_6771 or rpa:RPA1709 or sen:SACE_3993 or amyy:YIM_18475 or rha:RHA1_ro10306 or src:M271_48980 or fre:Franean1_4497 or cdo:CDOO_09020 or rpt:Rpal_1908 or mgi:Mflv_5167 or bsd:BLASA_1536 or aab:A4R43_22870 or aab:A4R43_16245 or aori:SD37_15335 or amyy:YIM_04045 or mtc:MT1719 or rpa:RPA1710.
- (2E)-Decenoyl-CoA + FADH2 → Decanoyl-CoA + FAD in the cytosol. Decanoyl-CoA:(acceptor) 2,3-oxidoreductase (EC 1.3.3.6, 1.3.99.-, 1.3.99.13), encoded by dit:C3V38_08715 or aab:A4R43_08265 or amyy:YIM_40110 or rca:Rcas_1889 or tbh:Tbon_09115 or svt:SVTN_05145 or aori:SD37_06160 or rpa:RPA1708 or sve:SVEN_6771 or rpa:RPA1709 or sen:SACE_3993 or amyy:YIM_18475 or rha:RHA1_ro10306 or src:M271_48980 or fre:Franean1_4497 or cdo:CDOO_09020 or rpt:Rpal_1908 or mgi:Mflv_5167 or bsd:BLASA_1536 or aab:A4R43_22870 or aab:A4R43_16245 or aori:SD37_15335 or amyy:YIM_04045 or mtc:MT1719 or rpa:RPA1710.
- 1-Alcohol + NAD ⇌ NADH + H+ + RCHO in the cytosol. primary_alcohol:NAD+ oxidoreductase (EC 1.1.1.1, 1.1.1.71), encoded by sai:Saci_2126 or tvo:TVG1348694 or bul:BW21_1944 or hau:Haur_4348 or msm:MSMEG_6616 or caby:Cabys_569 or aja:AJAP_28605 or bxe:Bxe_B2518 or mdx:BTO20_12475 or pmad:BAY61_23420.
- H2O + NAD + RCHO ⇌ Fatty acid + NADH + 2 H+ in the cytosol. Aldehyde:NAD+ oxidoreductase (EC 1.2.1.3, 1.2.1.5), encoded by rme:Rmet_4856 or nml:Namu_1348 or kal:KALB_3418 or tfu:Tfu_0744 or aja:AJAP_28515 or amyy:YIM_43195 or rsc:RCFBP_11892 or sco:SCO5679 or sld:T261_0279 or afs:AFR_38975.
- cis,cis-3,6-Dodecadienoyl-CoA ⇌ trans,cis-Lauro-2,6-dienoyl-CoA in the cytosol. cis,cis-3,6-Dodecadienoyl-CoA delta3-cis-delta2-trans-isomerase (EC 5.3.3.8), encoded by svi:Svir_28240.